2-deoxy-D-ribose 1-phosphate degradation in Segniliparus rotundus DSM 44985

Class: Carbohydrate degradation. Proteins placed by automatic annotation (unreviewed entries).

Sub-pathway: D-glyceraldehyde 3-phosphate and acetaldehyde from 2-deoxy-alpha-D-ribose 1-phosphate
Step 2 of 2: deoxyribose-phosphate aldolase (EC 4.1.2.4). Genes: deoC (Srot_1485, D6Z7L8)
  2-deoxy-D-ribose 5-phosphate = D-glyceraldehyde 3-phosphate + acetaldehyde [RHEA:12821]
